Organism: Legionella tucsonensis. Proteins placed by automatic annotation (unreviewed entries).

Sub-pathway: menaquinol from 1,4-dihydroxy-2-naphthoate
Step 2 of 2: demethylmenaquinone methyltransferase (EC 2.1.1.163); 2-methoxy-6-polyprenyl-1,4-benzoquinol methylase (EC 2.1.1.201). Genes: ubiE (Ltuc_0170, A0A0W0ZU65)
  a 2-demethylmenaquinol + S-adenosyl-L-methionine = a menaquinol + S-adenosyl-L-homocysteine + H(+) [RHEA:42640]
  a 2-methoxy-6-(all-trans-polyprenyl)benzene-1,4-diol + S-adenosyl-L-methionine = a 5-methoxy-2-methyl-3-(all-trans-polyprenyl)benzene-1,4-diol + S-adenosyl-L-homocysteine + H(+) [RHEA:28286]

Pathway: menaquinone biosynthesis (quinol/quinone metabolism) in Legionella tucsonensis.
